Peptidoglycan recycling in Affinirhizobium rhizoryzae

Class: Cell wall biogenesis. Proteins placed by automatic annotation (unreviewed entries).

Member: anhydro-N-acetylmuramic acid kinase (EC 2.7.1.170). Genes: anmK (GGQ72_003856, A0A7W6LJ26)
  1,6-anhydro-N-acetyl-beta-muramate + ATP + H2O = N-acetyl-D-muramate 6-phosphate + ADP + H(+) [RHEA:24952]
Member: N-acetylmuramic acid 6-phosphate etherase (EC 4.2.1.126). Genes: murQ (GGQ72_003850, A0A7W6PTK0)
  N-acetyl-D-muramate 6-phosphate + H2O = N-acetyl-D-glucosamine 6-phosphate + (R)-lactate [RHEA:26410]
